Heme synthesis in Acetobacterium wieringae DSM 1911
Subsystem of AGORA2 Acetobacterium wieringae DSM 1911, a genome-scale metabolic model of Acetobacterium wieringae DSM 1911, version 2.01. It holds 4 reactions and 4 genes.

1. Coproporphyrinogen Oxidase (O2 Required) (CPPPGO), EC 1.3.3.3
   Coproporphyrinogen III + 2 proton + O2 → 2 Carbon dioxide + 2 Water + Protoporphyrinogen IX  (cytosol)
   Genes: ACWI_RS12490

2. glutamate-1-semialdehyde aminotransferase (G1SAT), EC 5.4.3.8
   L-Glutamate 1-semialdehyde ⇌ 5-Amino-4-oxopentanoate  (cytosol)
   Genes: ACWI_RS00915

3. Porphobilinogen Synthase (PPBNGS), EC 4.2.1.24
   2 5-Amino-4-oxopentanoate → 2 Water + proton + Porphobilinogen  (cytosol)
   Genes: ACWI_RS00920

4. Hydroxymethylbilane Synthase (HMBS), EC 2.5.1.61, 4.3.1.8
   Water + 4 Porphobilinogen → Hydroxymethylbilane + 4 Ammonium  (cytosol)
   Genes: ACWI_RS00925